A KEGG organism pathway
Organism: Actinocatenispora sera (Prokaryotes > Bacteria > Actinomycetota > Actinocatenispora)
The steps and any description are KEGG's general ones. This genome's genes are matched to them by orthology.

Interactions and regulation (reference wiring, genes placed by orthology)
* Asera_49730 [ptsI] activates Asera_49720 [ptsH] by phosphorylation.
* Asera_49720 [ptsH] activates the complex of Asera_49700 [manY] + levD, Asera_49670 [agaV] and Asera_49690 [gfrD] by phosphorylation.
* The complex of Asera_49700 [manY] + levD is linked to D-Mannose 6-phosphate (relation type not given).
* Asera_49690 [gfrD] is linked to Fructoselysine 6-phosphate/Glucoselysine-6-phosphate (relation type not given).
* Asera_49670 [agaV] is linked to N-Acetyl-D-galactosamine 6-phosphate (relation type not given).
* Asera_49730 [ptsI] activates Asera_46960 [fruB]/Asera_49720 [ptsH] by phosphorylation.
* D-Mannose is linked to the complex of Asera_49700 [manY] + levD (relation type not given).
* Fructoselysine/Glucoselysine is linked to Asera_49690 [gfrD] (relation type not given).
* N-Acetyl-D-galactosamine is linked to Asera_49670 [agaV] (relation type not given).

Genes
* Asera_49730: phosphoenolpyruvate-protein phosphotransferase [K08483; EC 2.7.3.9]
* Asera_49720: hypothetical protein [K02784]
* levD (Asera_49710): PTS system fructose-specific EIIA component [K02793; EC 2.7.1.191]
* Asera_49700: PTS mannose transporter subunit IICD [K02795]
* Asera_49690: PTS mannose transporter subunit IID [K19509]
* Asera_49670: PTS mannose transporter subunit IIAB [K02745; EC 2.7.1.-]
* Asera_46960: multiphosphoryl transfer protein [K23993; EC 2.7.3.9, 2.7.1.202]

The pathway described above: Phosphotransferase system (PTS) - Actinocatenispora sera
KEGG pathway aser02060
Class: Environmental Information Processing > Membrane transport
